XMP biosynthesis via de novo pathway in Salegentibacter agarivorans

Class: Purine metabolism. Proteins placed by automatic annotation (unreviewed entries).

Sub-pathway: XMP from IMP
Step 1 of 1: IMP dehydrogenase (EC 1.1.1.205). Genes: guaB (SAMN04488033_12836, A0A1I2PF20)
  IMP + NAD(+) + H2O = XMP + NADH + H(+) [RHEA:11708]
